MapMan bin: Protein biosynthesis > organelle machinery > mitochondrial ribosome biogenesis > small ribosomal subunit proteome > component uS14m
Species: Solanum lycopersicum
Database: MapMan bin assignment (MapMan store resource 539)
Identifier: 17.6.1.3.13
Parent bin: Protein biosynthesis > organelle machinery > mitochondrial ribosome biogenesis > small ribosomal subunit proteome

Genes assigned to this bin (1):
- Solyc04g079380
